One subsystem of KBase model GCF_000953015.1, a genome-scale metabolic model of Candidatus Methylopumilus turicensis: 5 reactions and 5 genes.
The model file names no subsystems; reactions are grouped by the subsystem or pathway that their identifiers have in BiGG, VMH, KEGG or MetaCyc, so a group may be only a fragment of its pathway.

- Glucose-1-phosphate + TTP <-> PPi + dTDPglucose in the cytosol. dTTP:alpha-D-glucose-1-phosphate thymidylyltransferase (EC 2.7.7.24), encoded by BN1209_RS02170.
- dTDPglucose -> H2O + dTDP-4-oxo-6-deoxy-D-glucose in the cytosol. dTDPglucose 4,6-hydro-lyase (EC 4.2.1.46), encoded by BN1209_RS04810.
- dTDP-4-oxo-6-deoxy-D-glucose <-> dTDP-4-oxo-L-rhamnose in the cytosol. dTDP-4-dehydro-6-deoxy-D-glucose 3,5-epimerase (EC 5.1.3.13), encoded by BN1209_RS04785.
- NADP + dTDP-rhamnose <-> NADPH + H+ + dTDP-4-oxo-L-rhamnose in the cytosol. dTDP-6-deoxy-L-mannose:NADP+ 4-oxidoreductase (EC 1.1.1.133), encoded by BN1209_RS04805.
- H2O + Inositol 3-phosphate -> Phosphate + L-Inositol in the cytosol. 1D-myo-Inositol 3-phosphate phosphohydrolase (EC 3.1.3.25), encoded by BN1209_RS02620.

Genes: BN1209_RS04785, BN1209_RS04810, BN1209_RS02170, BN1209_RS02620, BN1209_RS04805

Subsystem: Streptomycin biosynthesis